Organism: Lampropedia aestuarii. Proteins placed by automatic annotation (unreviewed entries).

Sub-pathway: phenylpyruvate from prephenate
Step 1 of 1: prephenate dehydratase (EC 4.2.1.51); chorismate mutase (EC 5.4.99.5). Genes: pheA (E8K88_15160, A0A4S5BGG4)
  prephenate + H(+) = 3-phenylpyruvate + CO2 + H2O [RHEA:21648]
  chorismate = prephenate [RHEA:13897]

Pathway: L-phenylalanine biosynthesis (amino-acid biosynthesis) in Lampropedia aestuarii.
